5-phospho-alpha-D-ribose 1-diphosphate biosynthesis in Mycolicibacterium smegmatis MC2 155

Class: Metabolic intermediate biosynthesis. Proteins placed by automatic annotation (unreviewed entries).

Sub-pathway: 5-phospho-alpha-D-ribose 1-diphosphate from D-ribose 5-phosphate (route I)
Step 1 of 1: ribose-phosphate diphosphokinase (EC 2.7.6.1). Genes: prs (MSMEG_5427, A0R3C8)
  D-ribose 5-phosphate + ATP = 5-phospho-alpha-D-ribose 1-diphosphate + AMP + H(+) [RHEA:15609]
